Organism: Phyllostachys edulis
Source: MapMan bin assignment (PLAZA 5.0)

Genes assigned to this bin (1):
- PH02Gene27023

MapMan bin: Cell cycle organisation > mitosis and meiosis > sister chromatid separation > spindle assembly checkpoint machinery > checkpoint protein (RAD17)
Identifier: 13.3.4.5.8
Parent bin: Cell cycle organisation > mitosis and meiosis > sister chromatid separation > spindle assembly checkpoint machinery
